Organism: Carpinus fangiana
Source: MapMan bin assignment (PLAZA 5.0)

Genes assigned to this bin (2):
- Cfa015170
- Cfa012980

MapMan bin: Protein modification > phosphorylation > TKL protein kinase superfamily > protein kinase (Crinkly-like)
Identifier: 18.4.1.26
Parent bin: Protein modification > phosphorylation > TKL protein kinase superfamily
